Organism: Oryza sativa Japonica Group
Source: MapMan bin assignment (MapMan store resource 541)

Acetolactate synthase complex (5):
- LOC_Os04g31960
- LOC4350218 (acetolactate synthase small subunit 1, chloroplastic)
- LOC4329450 (acetolactate synthase 1, chloroplastic-like)
- LOC4335672 (probable acetolactate synthase 2, chloroplastic)
- LOC_Os02g39570

Reductoisomerase (2):
- LOC4325375 (ketol-acid reductoisomerase, chloroplastic-like)
- LOC4339677 (ketol-acid reductoisomerase, chloroplastic-like)

Dehydratase (1):
LOC4346318

Valine/leucine/isoleucine aminotransferase (5):
LOC4339583, LOC4336645, LOC4332151, LOC_Os10g40200, LOC4331322

Leucine (7):
LOC4333613, LOC4345801, LOC4347246, LOC4330192, LOC4349745, LOC4351460, LOC4328147

MapMan bin: Amino acid metabolism > pyruvate group amino acid biosynthesis > pyruvate-derived amino acids
Identifier: 4.3.2
Parent bin: Amino acid metabolism > pyruvate group amino acid biosynthesis
Child terms with annotated genes: Amino acid metabolism > pyruvate group amino acid biosynthesis > pyruvate-derived amino acids > acetolactate synthase complex (5); Amino acid metabolism > pyruvate group amino acid biosynthesis > pyruvate-derived amino acids > ketol-acid reductoisomerase (2); Amino acid metabolism > pyruvate group amino acid biosynthesis > pyruvate-derived amino acids > dihydroxy-acid dehydratase (1); Amino acid metabolism > pyruvate group amino acid biosynthesis > pyruvate-derived amino acids > valine/leucine/isoleucine aminotransferase (5); Amino acid metabolism > pyruvate group amino acid biosynthesis > pyruvate-derived amino acids > leucine (7)
